Traes_2AL_F24D031AA targets (part 10 of 14)
Triticum aestivum, PlantRegMap

Genes with the motif in their promoter, continued:
Traes_4DL_EC4D8752B, Traes_4DL_ED3A01AA1, Traes_4DL_ED91FC50B, Traes_4DL_ED9470FA4, Traes_4DL_EE377BC58, Traes_4DL_EE41726EA, Traes_4DL_EE5667E83, Traes_4DL_EECA52AE8, Traes_4DL_EF568CD25, Traes_4DL_F064084A9, Traes_4DL_F0BD3ED25, Traes_4DL_F143C5176, Traes_4DL_F21E612FF, Traes_4DL_F235A3461, Traes_4DL_F25679CC3, Traes_4DL_F2EFCED0C, Traes_4DL_F2F9E81E6, Traes_4DL_F3058B05B, Traes_4DL_F361727D9, Traes_4DL_F43569B45, Traes_4DL_F439EDA6D, Traes_4DL_F5568302B, Traes_4DL_F61325463, Traes_4DL_F720BB476, Traes_4DL_F8222D880,
Traes_4DL_F87A51A01, Traes_4DL_F9C8E490E, Traes_4DL_F9F77F619, Traes_4DL_FA07D8414, Traes_4DL_FA3C02199, Traes_4DL_FA8591613, Traes_4DL_FB2EAC84A, Traes_4DL_FB86582B5, Traes_4DL_FBB37069E, Traes_4DL_FD010545A, Traes_4DL_FD862E0CA, Traes_4DL_FE62796BF, Traes_4DL_FF6FE9998, Traes_4DL_FF875392B, Traes_4DS_0038E5E08, Traes_4DS_03983ABEE, Traes_4DS_041CECF9D, Traes_4DS_049844F6D, Traes_4DS_04FD1AFDB, Traes_4DS_06A5CFDBB, Traes_4DS_07F394006, Traes_4DS_082798F0D, Traes_4DS_08BEA1CD61, Traes_4DS_08BF9A0BF, Traes_4DS_098602D4D,
Traes_4DS_09DE05246, Traes_4DS_0A01300F2, Traes_4DS_0A2851AA7, Traes_4DS_0AC2D2E76, Traes_4DS_0D61D25B3, Traes_4DS_0DBAA55AF, Traes_4DS_0E663D0A0, Traes_4DS_0EAC519C1, Traes_4DS_0FB3F3EE9, Traes_4DS_0FB3F3EE91, Traes_4DS_139FEBA6C, Traes_4DS_151FB4C44, Traes_4DS_1530AAA96, Traes_4DS_15C892546, Traes_4DS_16765BBC2, Traes_4DS_16D2FE764, Traes_4DS_1724ED9FB, Traes_4DS_1765AEDD4, Traes_4DS_17998FD50, Traes_4DS_1860220B9, Traes_4DS_1961864CA, Traes_4DS_19FA8C087, Traes_4DS_1B81C4B96, Traes_4DS_1B95EBB6E, Traes_4DS_1CFB686D9,
Traes_4DS_1EB25A4C7, Traes_4DS_1F89C1BCA, Traes_4DS_20954D32D, Traes_4DS_20B446B15, Traes_4DS_20DB106A4, Traes_4DS_21C4B4B99, Traes_4DS_2337DF298, Traes_4DS_24DAF6ADF, Traes_4DS_256AB6665, Traes_4DS_25860E801, Traes_4DS_258687ACC, Traes_4DS_25B60FDAA, Traes_4DS_26A2F2B07, Traes_4DS_26BB723C8, Traes_4DS_2706FACC1, Traes_4DS_274AD47ED, Traes_4DS_27F218F1F, Traes_4DS_27FDAFBCC, Traes_4DS_296F2377C, Traes_4DS_29A025FB0, Traes_4DS_2A0AF2D33, Traes_4DS_2A13108A6, Traes_4DS_2A5B4C4C4, Traes_4DS_2B6519EC8, Traes_4DS_2C453AFB7,
Traes_4DS_2C6FC6685, Traes_4DS_2CE9E3235, Traes_4DS_2D4442046, Traes_4DS_2DD6AA827, Traes_4DS_2E5D3C896, Traes_4DS_2EC04885C, Traes_4DS_2FF3D9312, Traes_4DS_30EA6A44D, Traes_4DS_32347CB64, Traes_4DS_3238E9610, Traes_4DS_33949F884, Traes_4DS_3410339F1, Traes_4DS_347772019, Traes_4DS_350E04A75, Traes_4DS_355C4784B, Traes_4DS_35B7588EB, Traes_4DS_36751E868, Traes_4DS_36B1E14CB, Traes_4DS_374EC7E93, Traes_4DS_38E8ECB52, Traes_4DS_3A7960FAC, Traes_4DS_3A79DB5D1, Traes_4DS_3A9B44A33, Traes_4DS_3ABD6962A, Traes_4DS_3B58FB9BA,
Traes_4DS_3BE691088, Traes_4DS_3C72C425D, Traes_4DS_3CD86327C, Traes_4DS_3D22096F1, Traes_4DS_3D34E7E83, Traes_4DS_3DB6EAE17, Traes_4DS_3F0E500E4, Traes_4DS_3F937000A, Traes_4DS_3FB2972F0, Traes_4DS_409CDCAEB, Traes_4DS_429FC4B42, Traes_4DS_429FC4B421, Traes_4DS_4466EB786, Traes_4DS_4536CBC16, Traes_4DS_4616C686D, Traes_4DS_477608CF9, Traes_4DS_477CA2A2F, Traes_4DS_48C2D09A7, Traes_4DS_48CA15C9A, Traes_4DS_4B325101D, Traes_4DS_4C7DECC91, Traes_4DS_4D166CAB5, Traes_4DS_4D6FECB8F, Traes_4DS_4DD992DAD, Traes_4DS_507A33DA9,
Traes_4DS_510828BD3, Traes_4DS_51F51A043, Traes_4DS_52558EEFD, Traes_4DS_52AD11ADD, Traes_4DS_53E6D81E1, Traes_4DS_551E73CE3, Traes_4DS_557846977, Traes_4DS_55CAD9A9B, Traes_4DS_5644BB36D, Traes_4DS_5682875B0, Traes_4DS_56FB79077, Traes_4DS_576AD603B, Traes_4DS_57F2E371B, Traes_4DS_581BE0CB7, Traes_4DS_5A7ABE019, Traes_4DS_5B29EE3DD, Traes_4DS_5B754E819, Traes_4DS_5BA9850BC, Traes_4DS_5C16038BF, Traes_4DS_5C97A5F91, Traes_4DS_5D1703973, Traes_4DS_5DF048775, Traes_4DS_5E016CDB7, Traes_4DS_5E7BE8148, Traes_4DS_5F4DF3B75,
Traes_4DS_5FB17F566, Traes_4DS_6039E7652, Traes_4DS_61516C831, Traes_4DS_66942ADD7, Traes_4DS_6699B8A1F, Traes_4DS_675275150, Traes_4DS_687F71DC5, Traes_4DS_68E31FCA6, Traes_4DS_692DEBEEA, Traes_4DS_6A142BDDB, Traes_4DS_6AB5F1216, Traes_4DS_6B79E8CA2, Traes_4DS_6BE8F994B, Traes_4DS_6C805EDD8, Traes_4DS_6D029A40F, Traes_4DS_6F6CAA881, Traes_4DS_6F6CAA8811, Traes_4DS_6FA01281C, Traes_4DS_70CD809D5, Traes_4DS_70D1268E0, Traes_4DS_717A43204, Traes_4DS_71B447B86, Traes_4DS_71D3E927F, Traes_4DS_722EB7B0A, Traes_4DS_72A3158B1,
Traes_4DS_73EE3330E, Traes_4DS_743FBE7A9, Traes_4DS_745259037, Traes_4DS_747D5D3CA, Traes_4DS_75576F61B, Traes_4DS_75ADC8B4C, Traes_4DS_7610E7772, Traes_4DS_775EBB139, Traes_4DS_7868A8C2E, Traes_4DS_786E68ED4, Traes_4DS_78D5A1655, Traes_4DS_78F9B29E0, Traes_4DS_79D16595F, Traes_4DS_7A0931693, Traes_4DS_7A697A21D, Traes_4DS_7A91CDB3F, Traes_4DS_7AD87200E, Traes_4DS_7AEBA57EF, Traes_4DS_7B83954C5, Traes_4DS_7D1E0FB8F, Traes_4DS_7D5BC5926, Traes_4DS_7DD24FBB8, Traes_4DS_7F1D0684B, Traes_4DS_8102D96DE, Traes_4DS_8102D96DE1,
Traes_4DS_8290A2CC9, Traes_4DS_83318FF4D, Traes_4DS_835BD1C12, Traes_4DS_836F69C67, Traes_4DS_83BA620C6, Traes_4DS_843433D91, Traes_4DS_85637526F, Traes_4DS_8A17C7BB3, Traes_4DS_8CB82F08D, Traes_4DS_8CDF24CEF, Traes_4DS_8E712C446, Traes_4DS_902F07C90, Traes_4DS_907EA1D141, Traes_4DS_916F07141, Traes_4DS_9268B46A7, Traes_4DS_93E2CE046, Traes_4DS_956E7A26B, Traes_4DS_96D3E25D1, Traes_4DS_970A7CA39, Traes_4DS_982F0103E, Traes_4DS_9887C5315, Traes_4DS_98C24B3D0, Traes_4DS_9935AC14B, Traes_4DS_993693839, Traes_4DS_998201C4C,
Traes_4DS_9A8B38AA4, Traes_4DS_9ABB51FE4, Traes_4DS_9B0C060DF, Traes_4DS_9B8CBAEA3, Traes_4DS_9BC9E813B, Traes_4DS_9C0F8BA25, Traes_4DS_9CA298BD2, Traes_4DS_9CD0D210E, Traes_4DS_9F0773CB0, Traes_4DS_A0680809B, Traes_4DS_A1C817CFF, Traes_4DS_A5CD70F30, Traes_4DS_A70FEBAEE, Traes_4DS_A73B50C9D, Traes_4DS_A751A891F, Traes_4DS_A81FE9BC3, Traes_4DS_A8CFE32D0, Traes_4DS_A903AA984, Traes_4DS_A95A65B6B, Traes_4DS_AA5BE33EC, Traes_4DS_AAA25A43E, Traes_4DS_AAC497AE2, Traes_4DS_AC76653B6, Traes_4DS_AE1B1438E, Traes_4DS_AE1B1438E1,
Traes_4DS_AEB645E0A, Traes_4DS_AF119AA17, Traes_4DS_AF255CEF6, Traes_4DS_AF4723B66, Traes_4DS_AFC036295, Traes_4DS_AFC1FE8ED, Traes_4DS_B00FF67AB, Traes_4DS_B12D2AB68, Traes_4DS_B19CF76DB, Traes_4DS_B1A4FC5AD, Traes_4DS_B2986952C, Traes_4DS_B329DED6D, Traes_4DS_B421A098D, Traes_4DS_B4AAB9463, Traes_4DS_B4CD44FDE, Traes_4DS_B6D778B5C, Traes_4DS_B6DBAD859, Traes_4DS_B8703BEF8, Traes_4DS_BA92132AD, Traes_4DS_BABF96DAF, Traes_4DS_BAC9ECFD3, Traes_4DS_BB4FCE298, Traes_4DS_BB9D43D20, Traes_4DS_BC66FFD46, Traes_4DS_BCAA1B958,
Traes_4DS_BCEF8A384, Traes_4DS_BD48EEAD8, Traes_4DS_BD5B2D3CB, Traes_4DS_BE7E29E58, Traes_4DS_BF39ED107, Traes_4DS_C08427091, Traes_4DS_C1039862B, Traes_4DS_C160FD734, Traes_4DS_C179A7CA5, Traes_4DS_C51EA3853, Traes_4DS_C59DB07F0, Traes_4DS_C5E6E623F, Traes_4DS_C7A830CDF, Traes_4DS_C874E8B66, Traes_4DS_CA0CC6D34, Traes_4DS_CA2D872D6, Traes_4DS_CA6753E8D, Traes_4DS_CB5AE2007, Traes_4DS_CC043D009, Traes_4DS_CD3A1E1DD, Traes_4DS_CE6D217A1, Traes_4DS_D098CB30F, Traes_4DS_D1563B44E, Traes_4DS_D18C9802A, Traes_4DS_D1C345CDE,
Traes_4DS_D2C63F655, Traes_4DS_D2FB2C31D, Traes_4DS_D30BB1F12, Traes_4DS_D3D974286, Traes_4DS_D4CDC5EC3, Traes_4DS_D522A4EC1, Traes_4DS_D5CE8A444, Traes_4DS_D5D87D5E7, Traes_4DS_D626A2368, Traes_4DS_D764CD992, Traes_4DS_D848774F6, Traes_4DS_D90DFC6A3, Traes_4DS_DA082A1EE, Traes_4DS_DA83A5E27, Traes_4DS_DA98A5A68, Traes_4DS_DAC58A2DC, Traes_4DS_DB9D7D06D, Traes_4DS_DBC85DE54, Traes_4DS_DBE3AAFF7, Traes_4DS_DC3C9DC42, Traes_4DS_DCB44D21B, Traes_4DS_DD567B06C, Traes_4DS_DE6A13659, Traes_4DS_DFB744C81, Traes_4DS_E057D7107,
Traes_4DS_E10EC282A, Traes_4DS_E118A77DD, Traes_4DS_E12CB4701, Traes_4DS_E33550382, Traes_4DS_E4442B2FF, Traes_4DS_E4D772840, Traes_4DS_E6735FE09, Traes_4DS_E6CC2F742, Traes_4DS_E78B5F359, Traes_4DS_EAB9A69C5, Traes_4DS_EB3F07DB7, Traes_4DS_EC288617E, Traes_4DS_ECCE402A8, Traes_4DS_ED23CCC93, Traes_4DS_ED5F49735, Traes_4DS_EF0ED3E00, Traes_4DS_EF6A259FC, Traes_4DS_EF6AEA8A0, Traes_4DS_EFA2D6F19, Traes_4DS_EFA2D6F191, Traes_4DS_EFE0451D7, Traes_4DS_F05A05733, Traes_4DS_F0A04A0EC, Traes_4DS_F0C4FFBA9, Traes_4DS_F0D78C97E,
Traes_4DS_F16139A9C, Traes_4DS_F24DCE987, Traes_4DS_F2C36025E, Traes_4DS_F311D64BE, Traes_4DS_F484B1A35, Traes_4DS_F4D15D939, Traes_4DS_F5A30F605, Traes_4DS_F5C4EA98C, Traes_4DS_F6AC4A72D, Traes_4DS_F6E054EC4, Traes_4DS_F75598562, Traes_4DS_F7564F169, Traes_4DS_F7ED3C19B, Traes_4DS_F8114882E, Traes_4DS_F8FC0C699, Traes_4DS_F99411F43, Traes_4DS_FA4AC836E, Traes_4DS_FA8C5F766, Traes_4DS_FAC8C81BF, Traes_4DS_FB624B2E7, Traes_4DS_FBE061CDD, Traes_4DS_FCCB20EC5, Traes_4DS_FD11D9F48, Traes_4DS_FD243828E, Traes_4DS_FD8D54634,
Traes_4DS_FE97492F2, Traes_5AL_0258FDB9B, Traes_5AL_04C632507, Traes_5AL_04D3E97F0, Traes_5AL_05D58A0C4, Traes_5AL_0789F423D, Traes_5AL_0807B656A, Traes_5AL_097E530C3, Traes_5AL_0A1176C4F, Traes_5AL_0E7B150F0, Traes_5AL_10E85D5B3, Traes_5AL_10F6D3D4C, Traes_5AL_120F47252, Traes_5AL_12241E50E, Traes_5AL_12553E9DF, Traes_5AL_1311205EE, Traes_5AL_15E6D9F3E, Traes_5AL_1642902C3, Traes_5AL_180BD7F29, Traes_5AL_18D836FF0, Traes_5AL_18EAB0038, Traes_5AL_195A23411, Traes_5AL_1A8232916, Traes_5AL_1B21A61F6, Traes_5AL_1DAA9519F,
Traes_5AL_1EDC5886C, Traes_5AL_1F4EF559C, Traes_5AL_1F90AF47B, Traes_5AL_20D235B9F, Traes_5AL_21B15DC54, Traes_5AL_23AC7877A, Traes_5AL_251C3D9A8, Traes_5AL_27CC31758, Traes_5AL_2801ED4FE, Traes_5AL_2A4EDD9BC, Traes_5AL_2B25AD58F, Traes_5AL_2B3E859B3, Traes_5AL_2C5DAF3E2, Traes_5AL_2F742634B, Traes_5AL_3093E4BAB, Traes_5AL_315935965, Traes_5AL_327F16598, Traes_5AL_34F87C6CD, Traes_5AL_36B2C91D6, Traes_5AL_394CDB9BC, Traes_5AL_3AC102570, Traes_5AL_3B1FFF708, Traes_5AL_3EF409B1D, Traes_5AL_405C613C0, Traes_5AL_40BC421D5,
Traes_5AL_41FA47792, Traes_5AL_4358F11C1, Traes_5AL_46C35E520, Traes_5AL_481F73E59, Traes_5AL_48656183D, Traes_5AL_48D1AC006, Traes_5AL_4E0CF9929, Traes_5AL_4EBA82A84, Traes_5AL_4F429EFA2, Traes_5AL_54F60C317, Traes_5AL_57AC18504, Traes_5AL_588A7DB54, Traes_5AL_5A2A6E1FF, Traes_5AL_5B357EA90, Traes_5AL_5EFCEDAFB, Traes_5AL_5FACAB619, Traes_5AL_6229FA837, Traes_5AL_664A76526, Traes_5AL_6E33474CB, Traes_5AL_6FD9AE7EB, Traes_5AL_6FDB440FB, Traes_5AL_710DE09C7, Traes_5AL_7158765BC, Traes_5AL_79E6A58E6, Traes_5AL_7A671F8F3,
Traes_5AL_7A8E83F53, Traes_5AL_7AC8C1363, Traes_5AL_7CB0577FC, Traes_5AL_7D7DEF211, Traes_5AL_865411218, Traes_5AL_8BA8B1140, Traes_5AL_8BBC5B7B8, Traes_5AL_8E24E1E2E, Traes_5AL_9034AB386, Traes_5AL_91B7023C7, Traes_5AL_91CC4D19C, Traes_5AL_922FDD124, Traes_5AL_95BCDFC0F, Traes_5AL_987124018, Traes_5AL_98F30E713, Traes_5AL_998303D1A, Traes_5AL_9AA8A9036, Traes_5AL_9BFABBA6B, Traes_5AL_A2F15F340, Traes_5AL_A33ADC5F3, Traes_5AL_A66D34380, Traes_5AL_A67EA6E86, Traes_5AL_A878DC43C, Traes_5AL_AB7BF4C19, Traes_5AL_AB801600B,
Traes_5AL_AC3EDAB54, Traes_5AL_B446A07421, Traes_5AL_B446A07422, Traes_5AL_B4DB58006, Traes_5AL_B5B1E46AF, Traes_5AL_B7DE48963, Traes_5AL_BA3074F36, Traes_5AL_BB9A1FD6C, Traes_5AL_BD0119116, Traes_5AL_BED1DAC6D, Traes_5AL_BEFE736D1, Traes_5AL_C19D8FFA3, Traes_5AL_C21D92CC7, Traes_5AL_C22B00F40, Traes_5AL_C74A6A26D, Traes_5AL_C7848DB36, Traes_5AL_C89AC9640, Traes_5AL_C957EB8A2, Traes_5AL_CA3BDA28B, Traes_5AL_CC67DE41E, Traes_5AL_CCA4BF69F, Traes_5AL_CCB5D4FA1, Traes_5AL_CD9481C81, Traes_5AL_CE646C4CA, Traes_5AL_D03E7F2F7,
Traes_5AL_D0F5C42A0, Traes_5AL_D0F600951, Traes_5AL_D137BC39D, Traes_5AL_D24A24C13, Traes_5AL_D2E86FD02, Traes_5AL_D2EE9CAC1, Traes_5AL_D45BCF3E2, Traes_5AL_D8A1A1C5C, Traes_5AL_D98C7CE92, Traes_5AL_DAB29DBDB, Traes_5AL_DAE836DFF, Traes_5AL_DBAFEB1D3, Traes_5AL_DD9559147, Traes_5AL_E0CBE8FFF, Traes_5AL_E1414913C, Traes_5AL_E1A97385C, Traes_5AL_E2F04A94A, Traes_5AL_E35DBE686, Traes_5AL_E47EE71E7, Traes_5AL_EA9F6C15D, Traes_5AL_EAF355B22, Traes_5AL_EC258D4DE, Traes_5AL_F0C82D6E2, Traes_5AL_F1AEA6A33, Traes_5AL_F2258FD30,
Traes_5AL_F29FF6397, Traes_5AL_F31CBCB0A, Traes_5AL_F4785D480, Traes_5AL_F4ED544E6, Traes_5AL_F724219E5, Traes_5AL_F8DEBE8E7, Traes_5AL_FBD0DC4B3, Traes_5AL_FD1216172, Traes_5AL_FFACB1DE8, Traes_5AS_03357C7A7, Traes_5AS_03DDF6AEE, Traes_5AS_04CAD6BB2, Traes_5AS_0799FC0A0, Traes_5AS_092DF7A4F, Traes_5AS_0A11EC185, Traes_5AS_0D5B4311A, Traes_5AS_0D6F7A22A, Traes_5AS_0E5AB93FB, Traes_5AS_129141C69, Traes_5AS_19B49D165, Traes_5AS_1CA35FEF2, Traes_5AS_1DE0F7494, Traes_5AS_1E23B26BC, Traes_5AS_1FD9AEDF7, Traes_5AS_207947707,
Traes_5AS_249C78274, Traes_5AS_25D218AB9, Traes_5AS_2696E750F, Traes_5AS_26A520F9C, Traes_5AS_2C7433827, Traes_5AS_2F996234C, Traes_5AS_2FCBD347D, Traes_5AS_33A86266A, Traes_5AS_34C5341E4, Traes_5AS_3567ABCDE, Traes_5AS_372724942, Traes_5AS_39A9C7009, Traes_5AS_3A01557D8, Traes_5AS_3CAEBA9FD, Traes_5AS_3F5DE64F8, Traes_5AS_41F09D9BA, Traes_5AS_43BA6A13E, Traes_5AS_4A7A9ED51, Traes_5AS_4AFB17717, Traes_5AS_4BCA19EEB, Traes_5AS_4F5B9330E, Traes_5AS_509D1D882, Traes_5AS_596FA51F4, Traes_5AS_5A9CBBAB8, Traes_5AS_5DC7DC90F,
Traes_5AS_5EE9EB0B1, Traes_5AS_611DC1475, Traes_5AS_62732B2A9, Traes_5AS_69B5E8B69, Traes_5AS_7394863FC, Traes_5AS_74D14BE25, Traes_5AS_7E93CEA52, Traes_5AS_801DC2103, Traes_5AS_808FB4C6A, Traes_5AS_82074C636, Traes_5AS_82C8F8E04, Traes_5AS_8756ECB5A, Traes_5AS_8A0E6E7AD, Traes_5AS_91BEB6A34, Traes_5AS_92A2943D1, Traes_5AS_92EC9E805, Traes_5AS_946254F01, Traes_5AS_962BCA20C, Traes_5AS_9834DA93B, Traes_5AS_9F681D8F1, Traes_5AS_A37BBD8B8, Traes_5AS_A4771E6C3, Traes_5AS_A862D7620, Traes_5AS_A977349961, Traes_5AS_A9A660200,
Traes_5AS_AB57A07C1, Traes_5AS_ACAD3CA33, Traes_5AS_AEEED2FDF, Traes_5AS_AFD8F3A34, Traes_5AS_B12070CBD, Traes_5AS_B34E79E8E, Traes_5AS_B366838EF, Traes_5AS_B7BFE0B2A, Traes_5AS_BF8B4ECE0, Traes_5AS_C042582C2, Traes_5AS_C3633DDD6, Traes_5AS_CAA688376, Traes_5AS_CD9B3AA8F, Traes_5AS_CF028389F, Traes_5AS_D170DC83A, Traes_5AS_D29E1BA52, Traes_5AS_D45AB5EDC, Traes_5AS_D516C8F17, Traes_5AS_DC126CA33, Traes_5AS_DD9934CE1, Traes_5AS_E3BC3D822, Traes_5AS_E44C1587C, Traes_5AS_EAD1E2C0D, Traes_5AS_EC6FA1029, Traes_5AS_ED2C37D8C,
Traes_5AS_EE2C82581, Traes_5AS_EEC3B4236, Traes_5AS_F13DF7961, Traes_5AS_F41E569E2, Traes_5AS_F57938D36, Traes_5AS_FA30F12DE, Traes_5AS_FD1863030, Traes_5AS_FDCDBC783, Traes_5AS_FFF407CC6, Traes_5BL_00114E8DE, Traes_5BL_00A93C428, Traes_5BL_014EC616D, Traes_5BL_01C75B9B9, Traes_5BL_023F3390F, Traes_5BL_02584B832, Traes_5BL_029570559, Traes_5BL_031716E54, Traes_5BL_035CD6AEC, Traes_5BL_035F15D8B, Traes_5BL_04768821D, Traes_5BL_049CB21F11, Traes_5BL_049CEBA72, Traes_5BL_051B31854, Traes_5BL_051E1F5B0, Traes_5BL_0557FABF5,
Traes_5BL_05936B1FB, Traes_5BL_05AC7CEC0, Traes_5BL_0639049591, Traes_5BL_065384C50, Traes_5BL_0663965E9, Traes_5BL_068C52E5C, Traes_5BL_06912B45B, Traes_5BL_06A4E0B2C, Traes_5BL_0711776F5, Traes_5BL_0712210C3, Traes_5BL_078A5DC9C, Traes_5BL_078A5DC9C1, Traes_5BL_07C33038A, Traes_5BL_082C825BB, Traes_5BL_0851323D6, Traes_5BL_08AD9048F, Traes_5BL_08B12638C, Traes_5BL_090F69E0C, Traes_5BL_094637AE3, Traes_5BL_0948B4BFA, Traes_5BL_0961614CF, Traes_5BL_0973866A9, Traes_5BL_097A68729, Traes_5BL_09B872003, Traes_5BL_0A654A16E,
Traes_5BL_0B25555CB, Traes_5BL_0B274B1F5, Traes_5BL_0B30EDC17, Traes_5BL_0B39E131F, Traes_5BL_0B5F22C14, Traes_5BL_0BE445E96, Traes_5BL_0BFAE33B9, Traes_5BL_0CD2D0CDB, Traes_5BL_0DB47CE0A, Traes_5BL_0E1F6113D, Traes_5BL_0E30008D3, Traes_5BL_0E631C9F8, Traes_5BL_0E6C69914, Traes_5BL_0E70D2AD7, Traes_5BL_0E86495BC, Traes_5BL_0ED13E409, Traes_5BL_0F1D60826, Traes_5BL_0F4355CA9, Traes_5BL_0F82CB6FB, Traes_5BL_0F855F61D, Traes_5BL_0FB82E7C8, Traes_5BL_0FC14FBC5, Traes_5BL_0FF9F3975, Traes_5BL_108F66179, Traes_5BL_108F661791,
Traes_5BL_10BAF2535, Traes_5BL_10BAF25351, Traes_5BL_11498AB32, Traes_5BL_116C5CE7C, Traes_5BL_11818F347, Traes_5BL_11818F3471, Traes_5BL_12780666F, Traes_5BL_12837BB32, Traes_5BL_1292E81B3, Traes_5BL_129A14615, Traes_5BL_12BD22902, Traes_5BL_1430C137A, Traes_5BL_1432BC017, Traes_5BL_14A4B3A52, Traes_5BL_14C8FE0DE, Traes_5BL_154422B7A, Traes_5BL_15F7406F0, Traes_5BL_166A442BE, Traes_5BL_16BBA3CD1, Traes_5BL_16E2C48B8, Traes_5BL_16E46A346, Traes_5BL_171EB1A01, Traes_5BL_174D06810, Traes_5BL_17B57B39D, Traes_5BL_17F1F28B6,
Traes_5BL_18A639AE9, Traes_5BL_18A9BA437, Traes_5BL_18D3F8F38, Traes_5BL_18F56C243, Traes_5BL_18F65559E, Traes_5BL_19128EEFA, Traes_5BL_1923931ED, Traes_5BL_19748672B, Traes_5BL_199A847E4, Traes_5BL_19D663FA5, Traes_5BL_1A02F90D3, Traes_5BL_1A2009562, Traes_5BL_1A811E441, Traes_5BL_1B77788A3, Traes_5BL_1B837AF65, Traes_5BL_1BB35DC30, Traes_5BL_1BC25D0F3, Traes_5BL_1C007C1C9, Traes_5BL_1C01FBFC1, Traes_5BL_1C0BF7952, Traes_5BL_1C2BC60AB, Traes_5BL_1C36F86791, Traes_5BL_1CD427BFB, Traes_5BL_1CD5A025E, Traes_5BL_1D07AA86C,
Traes_5BL_1D099E868, Traes_5BL_1D2A919F5, Traes_5BL_1D39417A2, Traes_5BL_1D3F1BCC2, Traes_5BL_1D5232649, Traes_5BL_1DE088A30, Traes_5BL_1DF722774, Traes_5BL_1E484F41F, Traes_5BL_1E6720B2B, Traes_5BL_1EA9B7C69, Traes_5BL_1EC891054, Traes_5BL_1F22A523A, Traes_5BL_1F38B9D05, Traes_5BL_1F86D5E7C, Traes_5BL_1FA8B5075, Traes_5BL_1FC1D39AF, Traes_5BL_1FE0D3E39, Traes_5BL_1FF2CCDFB, Traes_5BL_209D4B5DC, Traes_5BL_2111E509E, Traes_5BL_213C8B59D, Traes_5BL_2226B7CED, Traes_5BL_229342199, Traes_5BL_237791D26, Traes_5BL_24002FBA5,
Traes_5BL_2516390D9, Traes_5BL_252A1435A, Traes_5BL_255FD7E3D, Traes_5BL_2667F80B61, Traes_5BL_26C8767EF, Traes_5BL_27472CB6F, Traes_5BL_2748468D7, Traes_5BL_27FF5CA93, Traes_5BL_282EED725, Traes_5BL_2911D4304, Traes_5BL_292516643, Traes_5BL_295EE93F9, Traes_5BL_2983EE249, Traes_5BL_298D4A0B2, Traes_5BL_298D4A0B21, Traes_5BL_298D4A0B22, Traes_5BL_2994AAF19, Traes_5BL_299B9E6A7, Traes_5BL_29CC4827A, Traes_5BL_29D398EA1, Traes_5BL_29EA774C1, Traes_5BL_29ED53259, Traes_5BL_2A5B86915, Traes_5BL_2A85E0C6C, Traes_5BL_2A8C54C5C,
Traes_5BL_2AB412F7D, Traes_5BL_2B5F91E4B, Traes_5BL_2B62E8D38, Traes_5BL_2C0792D10, Traes_5BL_2C5D43B13, Traes_5BL_2CBFD9D6A, Traes_5BL_2CE7AAFD8, Traes_5BL_2CF53C06C, Traes_5BL_2D53A6625, Traes_5BL_2D61BA03D, Traes_5BL_2DD37B747, Traes_5BL_2DDBAA0C2, Traes_5BL_2E97239EA, Traes_5BL_2EA3D0B35, Traes_5BL_2EB1160BA, Traes_5BL_2F24A84B0, Traes_5BL_2F346D36E, Traes_5BL_2F6A611D6, Traes_5BL_30D8E6BE2, Traes_5BL_312702A58, Traes_5BL_314DB6C5F, Traes_5BL_31D472AEA, Traes_5BL_31F248871, Traes_5BL_32623ABA7, Traes_5BL_326F553F7,
Traes_5BL_32E055427, Traes_5BL_32FA43577, Traes_5BL_3313B8784, Traes_5BL_34593C7D1, Traes_5BL_34855A6CB, Traes_5BL_34AFF188C, Traes_5BL_34FB1D39C, Traes_5BL_35A6B4387, Traes_5BL_35B45515F, Traes_5BL_35CA32B69, Traes_5BL_36467B9A4, Traes_5BL_3672E06B3, Traes_5BL_3677218A1, Traes_5BL_36B4733ED, Traes_5BL_36E664400, Traes_5BL_36EBD512B, Traes_5BL_370626D39, Traes_5BL_3708D914A, Traes_5BL_377F4D4C6, Traes_5BL_378490F38, Traes_5BL_37ECD3B1E, Traes_5BL_38366E8F3, Traes_5BL_3856A4881, Traes_5BL_3869F71D2, Traes_5BL_3882BC657,
Traes_5BL_38D5C4BE1, Traes_5BL_38DB82ACF, Traes_5BL_393838394, Traes_5BL_39E24046D, Traes_5BL_39F8537DB, Traes_5BL_39FD9626E, Traes_5BL_39FF03C5D, Traes_5BL_3A0D38E89, Traes_5BL_3A44A29D2, Traes_5BL_3A58EE4AD, Traes_5BL_3A6F61F73, Traes_5BL_3A928BA70, Traes_5BL_3ACB1AF68, Traes_5BL_3ADD48108, Traes_5BL_3B001813B, Traes_5BL_3B0728D93, Traes_5BL_3B0AA08A8, Traes_5BL_3B2B6C933, Traes_5BL_3B3D8AFB0, Traes_5BL_3BBEA081F, Traes_5BL_3BF208792, Traes_5BL_3BF83942C, Traes_5BL_3C4FA0AE5, Traes_5BL_3CD624CE9, Traes_5BL_3CF239564,
Traes_5BL_3D2A3CDD6, Traes_5BL_3D522D8D2, Traes_5BL_3DB4642B2, Traes_5BL_3DC0729AB, Traes_5BL_3DED3C194, Traes_5BL_3E1A739FF, Traes_5BL_3E32DAC98, Traes_5BL_3E7812C78, Traes_5BL_3E817DD44, Traes_5BL_3E9B8D599, Traes_5BL_3EF68006A, Traes_5BL_3F537AD8F, Traes_5BL_3F5653472, Traes_5BL_3F78FBC9D, Traes_5BL_3F974DAE8, Traes_5BL_3FB508361, Traes_5BL_3FC9943D5, Traes_5BL_404F6E798, Traes_5BL_40E3F65E6, Traes_5BL_412E61013, Traes_5BL_4189EA490, Traes_5BL_41A447CB6, Traes_5BL_41B61C58F, Traes_5BL_41B61C58F1, Traes_5BL_41CB33323,
Traes_5BL_41F9FAA36, Traes_5BL_42238ABE0, Traes_5BL_4259BD42C, Traes_5BL_426C96BAF, Traes_5BL_42BEB52D1, Traes_5BL_42CCEEE3E, Traes_5BL_4303FC19A, Traes_5BL_43C3BDED2, Traes_5BL_43CD5823A, Traes_5BL_4404AA78D, Traes_5BL_4435914D0, Traes_5BL_4456AA899, Traes_5BL_44A76C09C, Traes_5BL_44C2AD0F2, Traes_5BL_44D313A80, Traes_5BL_44E3609A7, Traes_5BL_44E9CA5DC, Traes_5BL_44F250A22, Traes_5BL_45013F220, Traes_5BL_451383DB0, Traes_5BL_45357E4F7, Traes_5BL_466294CDF, Traes_5BL_46BE940B0, Traes_5BL_47218A29C, Traes_5BL_475012855,
Traes_5BL_47672B78E, Traes_5BL_47880ADDA, Traes_5BL_47994EFBD, Traes_5BL_48682C862, Traes_5BL_4986C55FA, Traes_5BL_49E1A448B, Traes_5BL_4A02EEC1A, Traes_5BL_4A0886B4B, Traes_5BL_4A0ECE82F, Traes_5BL_4AACBDDAA, Traes_5BL_4AC6A86C7, Traes_5BL_4AD227889, Traes_5BL_4B2CD12B91, Traes_5BL_4B4BEC652, Traes_5BL_4B55FFD72, Traes_5BL_4BD0ED173, Traes_5BL_4BD591B9A, Traes_5BL_4BE9A81DA, Traes_5BL_4C143BDF8, Traes_5BL_4C91C9D79, Traes_5BL_4CC77D453, Traes_5BL_4D05C5BDB, Traes_5BL_4DFC096CB, Traes_5BL_4E1A0FBF6, Traes_5BL_4E29CB020,
Traes_5BL_4E837C0A6, Traes_5BL_4E9D455F2, Traes_5BL_4F277010C, Traes_5BL_4F470A05D, Traes_5BL_4F92E2D2F, Traes_5BL_4FB7258DD, Traes_5BL_4FE0CC652, Traes_5BL_4FE938B74, Traes_5BL_4FED4BFA9, Traes_5BL_4FF2C7B94, Traes_5BL_4FF2C7B941, Traes_5BL_4FFD33840, Traes_5BL_4FFD338401, Traes_5BL_5082542FB, Traes_5BL_50C8EADEB, Traes_5BL_50E6D0200, Traes_5BL_50F3C4E53, Traes_5BL_5117B3E2A, Traes_5BL_51C644371, Traes_5BL_51DB820A1, Traes_5BL_5203242431, Traes_5BL_5211DDA9A, Traes_5BL_523BB4276, Traes_5BL_52484F736, Traes_5BL_528868B3A,
Traes_5BL_529907C56, Traes_5BL_5309F1C77, Traes_5BL_5361C483D, Traes_5BL_53D9B9762, Traes_5BL_53DF88DA6, Traes_5BL_53F131192, Traes_5BL_540D1A2C7, Traes_5BL_540D6DBDC, Traes_5BL_54241D412, Traes_5BL_543CB1733, Traes_5BL_54E7429FD, Traes_5BL_553BE31FE, Traes_5BL_555B1EDC3, Traes_5BL_555B1EDC31, Traes_5BL_55BED3C69, Traes_5BL_565873505, Traes_5BL_56804DBC4, Traes_5BL_56B9E776F, Traes_5BL_56FA033D5, Traes_5BL_570BA360C, Traes_5BL_57114C2FE, Traes_5BL_57CBDD724, Traes_5BL_57DE4F6E6, Traes_5BL_588743D55, Traes_5BL_5897DA404,
Traes_5BL_58BAC1B31, Traes_5BL_58C4A08F1, Traes_5BL_58CAE6F7B, Traes_5BL_590637F31, Traes_5BL_591C2EA40, Traes_5BL_59FFB7D87, Traes_5BL_5A2634836, Traes_5BL_5A3593AEA, Traes_5BL_5A815D611, Traes_5BL_5AED7F9CC, Traes_5BL_5B1D93E6D, Traes_5BL_5BCA1F69E1, Traes_5BL_5BD35BD85, Traes_5BL_5CB08E0E5, Traes_5BL_5CD01D22C, Traes_5BL_5CFD958FC, Traes_5BL_5D43B8D06, Traes_5BL_5D5C7DAD2, Traes_5BL_5EB1D5813, Traes_5BL_5FEF74B20, Traes_5BL_60D5FEFA9, Traes_5BL_60FC12DA6, Traes_5BL_612C62DE9, Traes_5BL_6149ECB2E, Traes_5BL_6164B21A3,
Traes_5BL_61696A035, Traes_5BL_621EC49171, Traes_5BL_6231D2EE7, Traes_5BL_6231D2EE71, Traes_5BL_62D4707B0, Traes_5BL_630B8A0B9, Traes_5BL_635B0AB02, Traes_5BL_63B10BFDF, Traes_5BL_63BE8E19B, Traes_5BL_63DA0055E, Traes_5BL_642EB7042, Traes_5BL_64352E290, Traes_5BL_643D39BE5, Traes_5BL_648E3BB39, Traes_5BL_64C8EB461, Traes_5BL_65826E1A1, Traes_5BL_6688D6ECE, Traes_5BL_66CF20F41, Traes_5BL_66FC7FAF1, Traes_5BL_67592B9D2, Traes_5BL_675EB1905, Traes_5BL_67CCECBB1, Traes_5BL_67DEA9FEF, Traes_5BL_67E56B58B, Traes_5BL_67EA82CE61,
Traes_5BL_67F21E70A, Traes_5BL_683438ECC, Traes_5BL_68452F90E, Traes_5BL_684691E61, Traes_5BL_6864EDA59, Traes_5BL_686C04088, Traes_5BL_68C50B3B5, Traes_5BL_68CEFB937, Traes_5BL_68F8D5FF1, Traes_5BL_690227A31, Traes_5BL_69B7E10DB, Traes_5BL_6A07C453D, Traes_5BL_6A1B25FF7, Traes_5BL_6A60AE40E, Traes_5BL_6A60AE40E1, Traes_5BL_6A64904C5, Traes_5BL_6A6ADFBCF, Traes_5BL_6A7F8A7CC, Traes_5BL_6A874CD8A, Traes_5BL_6AE75A1FF, Traes_5BL_6AED8A71F, Traes_5BL_6B0820536, Traes_5BL_6B8BFD9CC, Traes_5BL_6BAA75397, Traes_5BL_6BCBA49F9,
Traes_5BL_6C2CEA32D, Traes_5BL_6C491BB80, Traes_5BL_6D2126519, Traes_5BL_6D66F8604, Traes_5BL_6D79EDFAA, Traes_5BL_6E095245A, Traes_5BL_6E72047B61, Traes_5BL_6EC155A18, Traes_5BL_6F6DB0191, Traes_5BL_6F997D8DC, Traes_5BL_6FE9DCDA2, Traes_5BL_70C638A13, Traes_5BL_70C638A131, Traes_5BL_70C638A132, Traes_5BL_70D2485B2, Traes_5BL_715471B50, Traes_5BL_71FC575B0, Traes_5BL_74102FAB5, Traes_5BL_7418E612E, Traes_5BL_75433E1CA, Traes_5BL_7575A8789, Traes_5BL_757687E8A, Traes_5BL_75D0242A1, Traes_5BL_761A415C4, Traes_5BL_763F3FEA8,
Traes_5BL_7652B6AF8, Traes_5BL_7657F73D5, Traes_5BL_769E8EB68, Traes_5BL_76C91350F, Traes_5BL_770B4351C, Traes_5BL_776CDD034, Traes_5BL_7771BF1EA, Traes_5BL_77D6FBFEA, Traes_5BL_77F9DBF02, Traes_5BL_78A264637, Traes_5BL_78BE1CCF1, Traes_5BL_791CEA221, Traes_5BL_7934DE693, Traes_5BL_793B7D4F2, Traes_5BL_796951F84, Traes_5BL_7996404C4, Traes_5BL_79B9D50251, Traes_5BL_79C61420F, Traes_5BL_79F05AA0E, Traes_5BL_7A1EB32C9, Traes_5BL_7A5C5CCCB, Traes_5BL_7A5C5CCCB1, Traes_5BL_7A80FE487, Traes_5BL_7AA2C52BB, Traes_5BL_7AE04C6B2,
Traes_5BL_7B5CEEEA7, Traes_5BL_7B7F3279E, Traes_5BL_7BE1B10FD1, Traes_5BL_7C058ACB1, Traes_5BL_7C2F03F0C, Traes_5BL_7C45476B3, Traes_5BL_7D8CED1FF, Traes_5BL_7DAFA4804, Traes_5BL_7E70523B6, Traes_5BL_7E7897519, Traes_5BL_7E8BF5364, Traes_5BL_7EBF3175A, Traes_5BL_7F0D3CF82, Traes_5BL_7F0FD1538, Traes_5BL_7F84602F3, Traes_5BL_7F9C7D6A4, Traes_5BL_7FA000BE2, Traes_5BL_7FB30012A, Traes_5BL_7FB8945A4, Traes_5BL_7FCBE0786, Traes_5BL_7FE1F579A, Traes_5BL_802DCCCC5, Traes_5BL_803BDFEC8, Traes_5BL_8041C0A4D, Traes_5BL_804A76F11,
Traes_5BL_8054CBDB6, Traes_5BL_80841D5CB, Traes_5BL_8112F0DD3, Traes_5BL_819741528, Traes_5BL_81B0767BF, Traes_5BL_81EDE2391, Traes_5BL_8228EA2EC, Traes_5BL_826E2E0EE, Traes_5BL_831073124, Traes_5BL_83486AA49, Traes_5BL_839A94309, Traes_5BL_83F8A6562, Traes_5BL_84DD81079, Traes_5BL_84E737E97, Traes_5BL_851C36D4F, Traes_5BL_852C30796, Traes_5BL_85A753B5D, Traes_5BL_85E599AA7, Traes_5BL_85F5EFAC3, Traes_5BL_865C43111, Traes_5BL_86A6A1185, Traes_5BL_870054D56, Traes_5BL_8747D4E40, Traes_5BL_8762AB763, Traes_5BL_877AD3678,
Traes_5BL_8783A50DA, Traes_5BL_879BE91E41, Traes_5BL_87AC60DF9, Traes_5BL_87B2B02B0, Traes_5BL_87E53DDDB, Traes_5BL_88266971D, Traes_5BL_88B748689, Traes_5BL_88C8D27E2, Traes_5BL_88FA5246A, Traes_5BL_890B92755, Traes_5BL_894A998F4, Traes_5BL_8965F0A35, Traes_5BL_8A11183FD, Traes_5BL_8A99D83A5, Traes_5BL_8B14EE1E0, Traes_5BL_8B97FFA65, Traes_5BL_8B9B6BF77, Traes_5BL_8C053ABF4, Traes_5BL_8C5552261, Traes_5BL_8C56FDC64, Traes_5BL_8CA313D92, Traes_5BL_8CA955C301, Traes_5BL_8CE434596, Traes_5BL_8CFC93CE8, Traes_5BL_8D0586A28,
Traes_5BL_8D23DFA4A, Traes_5BL_8D7CE9CF9, Traes_5BL_8D9889D5B, Traes_5BL_8DAF3AD54, Traes_5BL_8DEFFE55A, Traes_5BL_8DF4FE5A9, Traes_5BL_8E054674B, Traes_5BL_8E9DF17A7, Traes_5BL_8EE2EA39D, Traes_5BL_8F67396AE, Traes_5BL_8FD1FB0E1, Traes_5BL_8FD3E826D, Traes_5BL_903FF6CF5, Traes_5BL_9046F840E, Traes_5BL_9054A875E, Traes_5BL_907D7067C, Traes_5BL_90A5165D3, Traes_5BL_90D8A7802, Traes_5BL_90FC7AB89, Traes_5BL_918FE261E, Traes_5BL_91A57CFD8, Traes_5BL_91AB4844C, Traes_5BL_91CFC2096, Traes_5BL_91FBE67D3, Traes_5BL_92159B5D4
